Organism: Rattus norvegicus (translated from human by orthology)

Regulation collected from pathway and interaction resources:
Hnf4a acts on [this gene product] [SPIKE; PMID 18163890]
Transcription factors without a cited paper, each regulates transcription of [this gene product]: Hnf4a [PAZAR, TFe, DoRothEA confidence A]

Target: A6JWM1
Identifier: A6JWM1